Mycobactin biosynthesis in Desertihabitans brevis

Class: Siderophore biosynthesis. Proteins placed by automatic annotation (unreviewed entries).

Other members. Genes: DT076_10070 (A0A367YVC0), DT076_10080 (A0A367YVD3)
